L-lysine degradation via saccharopine pathway in Trichinella britovi

Class: Amino-acid degradation. Proteins placed by automatic annotation (unreviewed entries).

Other members. Genes: DLST (T03_2240, A0A0V1CXR5)
